Organism: Coffea canephora
Source: MapMan bin assignment (PLAZA 5.0)

Genes assigned to this bin (2):
- Cc01_g12100
- Cc08_g14100

MapMan bin: RNA processing > RNA surveillance > mRNA deadenylation-dependent decay > mRNA deadenylation > CCR4-NOT complex > component NOT2
Identifier: 16.4.2.1.2.4
Parent bin: RNA processing > RNA surveillance > mRNA deadenylation-dependent decay > mRNA deadenylation > CCR4-NOT complex
